Organism: Homo sapiens
Evidence: text mining, prediction, high-throughput screens or automatic expansion of pathway diagrams; not curated as such by hand

Text-mined or predicted regulation:
1. E2F4 (Transcription factor E2F4) regulates transcription of [this gene product] [HTRIdb, PAZAR, DoRothEA confidence D; PMID 17531812]
2. Transcription factors without a cited paper, each regulates transcription of [this gene product]: CTCF, EGR1, ESR1, ETS1, FOXA1, FOXP1, SOX2, SPI1 [PAZAR, DoRothEA confidence D]; FOS [ENCODE-proximal, PAZAR, DoRothEA confidence D]; IRF3, PBX3, SP1 [ENCODE-proximal]

Target: IFT27
Identifier: Q9BW83
Protein name: Intraflagellar transport protein 27 homolog